A KEGG organism pathway
Organism: Brucella melitensis bv. 1 16M (Prokaryotes > Bacteria > Alphaproteobacteria > Brucella)
Projected from a reference pathway through KEGG orthologs, so not all of it need apply to this organism.

Reactions
- Palmitoyl-CoA => Hexadecanoic acid. Palmitoyl-CoA + H2O <=> CoA + Hexadecanoic acid (R01274, EC 3.1.2.2, 3.1.2.20, 3.1.2.-). Catalysed by acyl-CoA thioesterase I: DK63_1628; acyl-CoA thioesterase II: tesB (DK63_1270); acyl-CoA thioesterase: DK63_920.

Name of this pathway: Biosynthesis of unsaturated fatty acids - Brucella melitensis bv. 1 16M
KEGG pathway bmel01040
Class: Metabolism > Lipid metabolism
